Organism: Senegalia massiliensis. Proteins placed by automatic annotation (unreviewed entries).

Sub-pathway: cob(II)yrinate a,c-diamide from sirohydrochlorin (anaerobic route)
Step 6 of 10: cobalt-precorrin-5B (C(1))-methyltransferase (EC 2.1.1.195). Genes: cbiD (D3Z33_06335, A0A845QXH4)
  Co-precorrin-5B + S-adenosyl-L-methionine = Co-precorrin-6A + S-adenosyl-L-homocysteine [RHEA:26285]
Step 10 of 10: cobyrinate a,c-diamide synthase (glutamine-hydrolyzing) (EC 6.3.5.11). Genes: cbiA (D3Z33_06360, A0A845QWW7)
  cob(II)yrinate + 2 L-glutamine + 2 ATP + 2 H2O = cob(II)yrinate a,c diamide + 2 L-glutamate + 2 ADP + 2 phosphate + 2 H(+) [RHEA:26289]

Sub-pathway: adenosylcobalamin from cob(II)yrinate a,c-diamide
Step 2 of 7: corrinoid adenosyltransferase (EC 2.5.1.17). Genes: D3Z33_11370 (A0A845R0C4)
  2 cob(II)alamin + reduced [electron-transfer flavoprotein] + 2 ATP = 2 adenosylcob(III)alamin + 2 triphosphate + oxidized [electron-transfer flavoprotein] + 3 H(+) [RHEA:28671]
  2 cob(II)yrinate a,c diamide + reduced [electron-transfer flavoprotein] + 2 ATP = 2 adenosylcob(III)yrinate a,c-diamide + 2 triphosphate + oxidized [electron-transfer flavoprotein] + 3 H(+) [RHEA:11528]
Step 5 of 7: adenosylcobinamide-phosphate guanylyltransferase (EC 2.7.7.62); adenosylcobinamide kinase (EC 2.7.1.156). Genes: D3Z33_06380 (A0A845QZ73)
  adenosylcob(III)inamide phosphate + GTP + H(+) = adenosylcob(III)inamide-GDP + diphosphate [RHEA:22712]
  adenosylcob(III)inamide + ATP = adenosylcob(III)inamide phosphate + ADP + H(+) [RHEA:15769]
  adenosylcob(III)inamide + GTP = adenosylcob(III)inamide phosphate + GDP + H(+) [RHEA:15765]
Step 7 of 7: adenosylcobinamide-GDP ribazoletransferase (EC 2.7.8.26). Genes: cobS (D3Z33_06375, A0A845QUE2)
  alpha-ribazole + adenosylcob(III)inamide-GDP = adenosylcob(III)alamin + GMP + H(+) [RHEA:16049]
  alpha-ribazole 5'-phosphate + adenosylcob(III)inamide-GDP = adenosylcob(III)alamin 5'-phosphate + GMP + H(+) [RHEA:23560]

Not placed at a step:
Other members. Genes: cbiT (D3Z33_06325, A0A845QUC9), cobM (D3Z33_06315, A0A845QVC3), cbiM (D3Z33_06415, A0A845QVE4), cobQ (D3Z33_06395, A0A845QW50), cbiC (D3Z33_06340, A0A845QWK3), cobD (D3Z33_06390, A0A845QWL2), cbiN (D3Z33_06410, A0A845QWX8), cobI (D3Z33_06320, A0A845QY84), cbiE (D3Z33_06330, A0A845QZ65), D3Z33_06300 (A0A845QZ78), cobJ (D3Z33_06305, A0A845R1L8)

Pathway: adenosylcobalamin biosynthesis (cofactor biosynthesis) in Senegalia massiliensis.
